Organism: Phyllostachys edulis

Inferred computationally, by protein orthology, from the curated rice pathway; names of forms and residue numbers follow that pathway's proteins.

Steps (the source gives no order):

Reaction 1: Expression of ARF1
Outputs: Homologues of ARF1
Location: nucleoplasm
Where:
  Homologues of ARF1 = any of PH01007612G0010, PH01000222G0180, PH01000002G3110, PH01000667G0020, PH01000384G0170, PH01002160G0180, PH01002857G0060

Reaction 2: Expression of MPK3
Outputs: Homologues of MPK3
Location: nucleoplasm
Where:
  Homologues of MPK3 = any of PH01000503G0730, PH01000059G0730, PH01001631G0340, PH01000033G1790, PH01001010G0020

Reaction 3: Expression of MPK6
Outputs: Homologues of MPK3
Location: nucleoplasm
Positive regulators: IAA
Where:
  IAA = indole-3-acetic acid

Members (12): PH01000002G3110, PH01000033G1790, PH01000059G0730, PH01000222G0180, PH01000384G0170, PH01000503G0730, PH01000667G0020, PH01001010G0020, PH01001631G0340, PH01002160G0180, PH01002857G0060, PH01007612G0010

Pathway: Root elongation
Plant Reactome R-PED-9675508

Part of: Root structure development